One subsystem of EMBL GEMs Marinovum algicola DG 898, a genome-scale metabolic model of Marinovum algicola DG 898: 3 reactions and 2 genes.
The model file names no subsystems; reactions are grouped by the subsystem or pathway that their identifiers have in BiGG, VMH, KEGG or MetaCyc, so a group may be only a fragment of its pathway.

reaction | equation | compartment | EC | gene rule | PMID
Raffinose galactohydrolase | H2O + Raffinose => D-Galactose + Sucrose | cytosol | 3.2.1.22 | WP_048532085.1 | -
Beta-glucuronidase (tryptophanyl) | H2O + Tryptophanyl-beta-D-glucuronide => D-Glucuronate + H+ + L-Tryptophan | cytosol | - | WP_048528954.1 | -
Glucuronosyltransferase (tryptophanyl) | L-Tryptophan + UDP-D-glucuronate <=> UDP + Tryptophanyl-beta-D-glucuronide | cytosol | - | - | -

Genes: WP_048528954.1, WP_048532085.1

Subsystem: Galactose metabolism